L-histidine degradation into L-glutamate in Arthrobacter crystallopoietes BAB-32

Class: Amino-acid degradation. Proteins placed by automatic annotation (unreviewed entries).

Sub-pathway: N-formimidoyl-L-glutamate from L-histidine
Step 1 of 3: histidine ammonia-lyase (EC 4.3.1.3). Genes: D477_018666 (N1UUL8)
  L-histidine = trans-urocanate + NH4(+) [RHEA:21232]
Step 2 of 3: urocanate hydratase (EC 4.2.1.49). Genes: hutU (D477_018651, N1UY04)
  4-imidazolone-5-propanoate = trans-urocanate + H2O [RHEA:13101]
